Organism: Salvia bowleyana
Source: MapMan bin assignment (PLAZA 5.0)

Adenylate kinase (3):
SalBow1G1605, SalBow1G3064, SalBow5G2671

Guanylate kinase (4):
SalBow1G7431, SalBow6G2365, SalBow1G1977, SalBow2G1082

MapMan bin: Nucleotide metabolism > purines > phosphotransfers
Identifier: 6.1.4
Parent bin: Nucleotide metabolism > purines
Child terms with annotated genes: Nucleotide metabolism > purines > phosphotransfers > adenylate kinase (3); Nucleotide metabolism > purines > phosphotransfers > guanylate kinase (4)
